Tetrahydrofolate biosynthesis in Adlercreutzia equolifaciens subsp. celatus DSM 18785

Class: Cofactor biosynthesis. Proteins placed by automatic annotation (unreviewed entries).

Sub-pathway: 7,8-dihydrofolate from 2-amino-4-hydroxy-6-hydroxymethyl-7,8-dihydropteridine diphosphate and 4-aminobenzoate
Step 1 of 2: dihydropteroate synthase (EC 2.5.1.15); 2-amino-4-hydroxy-6-hydroxymethyldihydropteridine diphosphokinase (EC 2.7.6.3). Genes: DMP10_11870 (A0A3N0AMG2)
  (7,8-dihydropterin-6-yl)methyl diphosphate + 4-aminobenzoate = 7,8-dihydropteroate + diphosphate [RHEA:19949]
  6-hydroxymethyl-7,8-dihydropterin + ATP = (7,8-dihydropterin-6-yl)methyl diphosphate + AMP + H(+) [RHEA:11412]
